A KEGG organism pathway
Organism: Sinomonas puerhi (Prokaryotes > Bacteria > Actinomycetota > Sinomonas)
Genes are placed on KEGG's reference pathway by orthology. The organism may not use every step.

## Reaction sequence 1 (genes listed for only part of it)
(1) L-Leucine <=> 4-Methyl-2-oxopentanoate. L-Leucine + 2-Oxoglutarate <=> 4-Methyl-2-oxopentanoate + L-Glutamate (R01090, EC 2.6.1.42). Catalysed by branched-chain amino acid aminotransferase: AB5L97_11250.
(2) 4-Methyl-2-oxopentanoate + Enzyme N6-(lipoyl)lysine => [Dihydrolipoyllysine-residue (2-methylpropanoyl)transferase] S-(3-methylbutanoyl)dihydrolipoyllysine. 4-Methyl-2-oxopentanoate + Thiamin diphosphate <=> 3-Methyl-1-hydroxybutyl-ThPP + CO2 (R07601, EC 1.2.4.4). Catalysed by 2-oxoisovalerate dehydrogenase E1 component subunit alpha: pdhA (AB5L97_07170), AB5L97_11440, pdhA (AB5L97_14760), AB5L97_17940; 2-oxoisovalerate dehydrogenase E1 component subunit beta: AB5L97_07175, AB5L97_11445, AB5L97_14755, AB5L97_17935. Then: 3-Methyl-1-hydroxybutyl-ThPP + Enzyme N6-(lipoyl)lysine <=> [Dihydrolipoyllysine-residue (2-methylpropanoyl)transferase] S-(3-methylbutanoyl)dihydrolipoyllysine + Thiamin diphosphate (R07602, EC 1.2.4.4). Catalysed by 2-oxoisovalerate dehydrogenase E1 component subunit alpha: pdhA, AB5L97_11440, AB5L97_17940; 2-oxoisovalerate dehydrogenase E1 component subunit beta: AB5L97_07175, AB5L97_11445, AB5L97_14755, AB5L97_17935.
(3) [Dihydrolipoyllysine-residue (2-methylpropanoyl)transferase] S-(3-methylbutanoyl)dihydrolipoyllysine => 3-Methylbutanoyl-CoA + Enzyme N6-(dihydrolipoyl)lysine. 3-Methylbutanoyl-CoA + Enzyme N6-(dihydrolipoyl)lysine <=> CoA + [Dihydrolipoyllysine-residue (2-methylpropanoyl)transferase] S-(3-methylbutanoyl)dihydrolipoyllysine (R04097, EC 2.3.1.168). Catalysed by 2-oxoisovalerate dehydrogenase E2 component (dihydrolipoyl transacylase): AB5L97_07180, AB5L97_10190, AB5L97_14750, AB5L97_17930.
(4) Enzyme N6-(dihydrolipoyl)lysine => Enzyme N6-(lipoyl)lysine. Enzyme N6-(dihydrolipoyl)lysine + NAD+ <=> Enzyme N6-(lipoyl)lysine + NADH + H+ (R07618, EC 1.8.1.4). Catalysed by dihydrolipoyl dehydrogenase: lpdA (AB5L97_08425).
(5) From the product of step 3: 3-Methylbutanoyl-CoA => 3-Methylcrotonyl-CoA. 3-Methylbutanoyl-CoA + FAD <=> 3-Methylcrotonyl-CoA + FADH2 (R04095, EC 1.3.8.7). Catalysed by acyl-CoA dehydrogenase: AB5L97_02080.
(6) 3-Methylcrotonyl-CoA => 3-Methylglutaconyl-CoA. ATP + 3-Methylcrotonyl-CoA + HCO3- <=> ADP + Orthophosphate + 3-Methylglutaconyl-CoA (R04138, EC 6.4.1.4). Catalysed by 3-methylcrotonyl-CoA carboxylase alpha subunit: AB5L97_07195; 3-methylcrotonyl-CoA carboxylase beta subunit: AB5L97_07190.
(7) 3-Methylglutaconyl-CoA <=> (S)-3-Hydroxy-3-methylglutaryl-CoA. Reaction R02085. No gene is listed for this step.
(8) (S)-3-Hydroxy-3-methylglutaryl-CoA => Acetoacetate. Reaction R01360. No gene is listed for this step.

## Further reactions
Propanoyl-CoA => (S)-Methylmalonyl-CoA. ATP + Propanoyl-CoA + HCO3- <=> ADP + Orthophosphate + (S)-Methylmalonyl-CoA (R01859, EC 6.4.1.3). Catalysed by acetyl-CoA/propionyl-CoA/long-chain acyl-CoA carboxylase, biotin carboxylase, biotin carboxyl carrier protein: AB5L97_02115, AB5L97_06745, AB5L97_16625; propionyl-CoA/long-chain acyl-CoA carboxylase carboxyl transferase subunit: AB5L97_06790; acyl-CoA carboxylase epsilon subunit: AB5L97_06785.
3-Methyl-2-oxobutanoic acid + Thiamin diphosphate => 2-Methyl-1-hydroxypropyl-ThPP. 3-Methyl-2-oxobutanoic acid + Thiamin diphosphate <=> 2-Methyl-1-hydroxypropyl-ThPP + CO2 (R07599, EC 1.2.4.4). Catalysed by 2-oxoisovalerate dehydrogenase E1 component subunit alpha: pdhA, AB5L97_11440, AB5L97_17940; 2-oxoisovalerate dehydrogenase E1 component subunit beta: AB5L97_07175, AB5L97_11445, AB5L97_14755, AB5L97_17935.
2-Methyl-1-hydroxypropyl-ThPP + Enzyme N6-(lipoyl)lysine <=> [Dihydrolipoyllysine-residue (2-methylpropanoyl)transferase] S-(2-methylpropanoyl)dihydrolipoyllysine + Thiamin diphosphate (R07600, EC 1.2.4.4). Catalysed by 2-oxoisovalerate dehydrogenase E1 component subunit alpha: pdhA, AB5L97_11440, AB5L97_17940; 2-oxoisovalerate dehydrogenase E1 component subunit beta: AB5L97_07175, AB5L97_11445, AB5L97_14755, AB5L97_17935.
(S)-3-Methyl-2-oxopentanoic acid + Thiamin diphosphate => 2-Methyl-1-hydroxybutyl-ThPP. (S)-3-Methyl-2-oxopentanoic acid + Thiamin diphosphate <=> 2-Methyl-1-hydroxybutyl-ThPP + CO2 (R07603, EC 1.2.4.4). Catalysed by 2-oxoisovalerate dehydrogenase E1 component subunit alpha: pdhA, AB5L97_11440, AB5L97_17940; 2-oxoisovalerate dehydrogenase E1 component subunit beta: AB5L97_07175, AB5L97_11445, AB5L97_14755, AB5L97_17935.
Enzyme N6-(lipoyl)lysine + 2-Methyl-1-hydroxybutyl-ThPP => [Dihydrolipoyllysine-residue (2-methylpropanoyl)transferase] S-(2-methylbutanoyl)dihydrolipoyllysine + Thiamin diphosphate. 2-Methyl-1-hydroxybutyl-ThPP + Enzyme N6-(lipoyl)lysine <=> [Dihydrolipoyllysine-residue (2-methylpropanoyl)transferase] S-(2-methylbutanoyl)dihydrolipoyllysine + Thiamin diphosphate (R07604, EC 1.2.4.4). Catalysed by 2-oxoisovalerate dehydrogenase E1 component subunit alpha: pdhA, AB5L97_11440, AB5L97_17940; 2-oxoisovalerate dehydrogenase E1 component subunit beta: AB5L97_07175, AB5L97_11445, AB5L97_14755, AB5L97_17935.
[Dihydrolipoyllysine-residue (2-methylpropanoyl)transferase] S-(2-methylbutanoyl)dihydrolipoyllysine => (S)-2-Methylbutanoyl-CoA + Enzyme N6-(dihydrolipoyl)lysine. (S)-2-Methylbutanoyl-CoA + Enzyme N6-(dihydrolipoyl)lysine <=> CoA + [Dihydrolipoyllysine-residue (2-methylpropanoyl)transferase] S-(2-methylbutanoyl)dihydrolipoyllysine (R03174, EC 2.3.1.168). Catalysed by 2-oxoisovalerate dehydrogenase E2 component (dihydrolipoyl transacylase): AB5L97_07180, AB5L97_10190, AB5L97_14750, AB5L97_17930.
(S)-2-Methylbutanoyl-CoA => 2-Methylbut-2-enoyl-CoA. (S)-2-Methylbutanoyl-CoA + Acceptor <=> 2-Methylbut-2-enoyl-CoA + Reduced acceptor (R03172, EC 1.3.8.5, 1.3.8.7). Catalysed by acyl-CoA dehydrogenase: AB5L97_02080; short-chain 2-methylacyl-CoA dehydrogenase: AB5L97_07200.
2-Methylbut-2-enoyl-CoA => (2S,3S)-3-Hydroxy-2-methylbutanoyl-CoA. (2S,3S)-3-Hydroxy-2-methylbutanoyl-CoA <=> 2-Methylbut-2-enoyl-CoA + H2O (R04204, EC 4.2.1.17). Catalysed by enoyl-CoA hydratase: AB5L97_19045.
2-Methylacetoacetyl-CoA => Propanoyl-CoA + Acetyl-CoA. Propanoyl-CoA + Acetyl-CoA <=> CoA + 2-Methylacetoacetyl-CoA (R00927, EC 2.3.1.16). Catalysed by acetyl-CoA acyltransferase: AB5L97_08680.
Acetyl-CoA <=> Acetoacetyl-CoA. 2 Acetyl-CoA <=> CoA + Acetoacetyl-CoA (R00238, EC 2.3.1.16, 2.3.1.9). Catalysed by acetyl-CoA C-acetyltransferase: AB5L97_09210, AB5L97_09390, AB5L97_13915, AB5L97_14125, AB5L97_15300; acetyl-CoA acyltransferase: AB5L97_08680.
[Dihydrolipoyllysine-residue (2-methylpropanoyl)transferase] S-(2-methylpropanoyl)dihydrolipoyllysine => 2-Methylpropanoyl-CoA + Enzyme N6-(dihydrolipoyl)lysine. 2-Methylpropanoyl-CoA + Enzyme N6-(dihydrolipoyl)lysine <=> CoA + [Dihydrolipoyllysine-residue (2-methylpropanoyl)transferase] S-(2-methylpropanoyl)dihydrolipoyllysine (R02662, EC 2.3.1.168). Catalysed by 2-oxoisovalerate dehydrogenase E2 component (dihydrolipoyl transacylase): AB5L97_07180, AB5L97_10190, AB5L97_14750, AB5L97_17930.
2-Methylpropanoyl-CoA => 2-Methylprop-2-enoyl-CoA. 2-Methylpropanoyl-CoA + Acceptor <=> 2-Methylprop-2-enoyl-CoA + Reduced acceptor (R02661, EC 1.3.8.5, 1.3.8.7). Catalysed by acyl-CoA dehydrogenase: AB5L97_02080; short-chain 2-methylacyl-CoA dehydrogenase: AB5L97_07200.
2-Methylprop-2-enoyl-CoA => (S)-3-Hydroxyisobutyryl-CoA. 2-Methylprop-2-enoyl-CoA + H2O <=> (S)-3-Hydroxyisobutyryl-CoA (R04224, EC 4.2.1.17). Catalysed by enoyl-CoA hydratase: AB5L97_19045.
(S)-3-Hydroxyisobutyrate <=> (S)-Methylmalonate semialdehyde. (S)-3-Hydroxyisobutyrate + NAD+ <=> (S)-Methylmalonate semialdehyde + NADH + H+ (R05066, EC 1.1.1.31). Catalysed by 3-hydroxyisobutyrate dehydrogenase: AB5L97_05280, mmsB (AB5L97_16065), AB5L97_16165, AB5L97_16475, AB5L97_16520, AB5L97_16895.
(S)-Methylmalonate semialdehyde => Methylmalonate. (S)-Methylmalonate semialdehyde + NAD+ + H2O <=> Methylmalonate + NADH + H+ (R03869, EC 1.2.1.3). Catalysed by aldehyde dehydrogenase (NAD+): AB5L97_18405.
3-Methylcrotonyl-CoA <=> 3-Hydroxyisovaleryl-CoA. 3-Hydroxyisovaleryl-CoA <=> 3-Methylcrotonyl-CoA + H2O (R04137, EC 4.2.1.17). Catalysed by enoyl-CoA hydratase: AB5L97_19045.
Acetoacetate => Acetoacetyl-CoA. ATP + Acetoacetate + CoA <=> AMP + Diphosphate + Acetoacetyl-CoA (R01357, EC 6.2.1.16). Catalysed by acetoacetyl-CoA synthetase: AB5L97_18300.
L-Valine <=> 3-Methyl-2-oxobutanoic acid. L-Valine + 2-Oxoglutarate <=> 3-Methyl-2-oxobutanoic acid + L-Glutamate (R01214, EC 2.6.1.42). Catalysed by branched-chain amino acid aminotransferase: AB5L97_11250.
2-Methyl-3-oxopropanoate => Propanoyl-CoA. 2-Methyl-3-oxopropanoate + CoA + NAD+ <=> Propanoyl-CoA + CO2 + NADH + H+ (R00922, EC 1.2.1.27). Catalysed by malonate-semialdehyde dehydrogenase (acetylating) / methylmalonate-semialdehyde dehydrogenase: AB5L97_00345, AB5L97_04840, AB5L97_16055.
L-Isoleucine <=> (S)-3-Methyl-2-oxopentanoic acid. L-Isoleucine + 2-Oxoglutarate <=> (S)-3-Methyl-2-oxopentanoic acid + L-Glutamate (R02199, EC 2.6.1.42). Catalysed by branched-chain amino acid aminotransferase: AB5L97_11250.
L-3-Aminoisobutanoate <=> (S)-Methylmalonate semialdehyde. L-3-Aminoisobutanoate + 2-Oxoglutarate <=> (S)-Methylmalonate semialdehyde + L-Glutamate (R04188, EC 2.6.1.22). Catalysed by 4-aminobutyrate aminotransferase / (S)-3-amino-2-methylpropionate transaminase / 5-aminovalerate transaminase: gabT (AB5L97_14555), AB5L97_17155.

## Other genes on the map
AB5L97_07205: CoA transferase subunit
AB5L97_15310: CoA transferase subunit
AB5L97_07210: 3-oxoacid CoA-transferase subunit
AB5L97_15305: 3-oxoacid CoA-transferase subunit

The pathway described above: Valine, leucine and isoleucine degradation - Sinomonas puerhi
KEGG pathway spue00280
Class: Metabolism > Amino acid metabolism
